Riboflavin biosynthesis in Gomphillus americanus

Class: Cofactor biosynthesis. Proteins placed by automatic annotation (unreviewed entries).

Sub-pathway: riboflavin from 2-hydroxy-3-oxobutyl phosphate and 5-amino-6-(D-ribitylamino)uracil
Step 1 of 2: 6,7-dimethyl-8-ribityllumazine synthase (EC 2.5.1.78). Genes: GOMPHAMPRED_002784 (A0A8H3IQ29)
  (2S)-2-hydroxy-3-oxobutyl phosphate + 5-amino-6-(D-ribitylamino)uracil = 6,7-dimethyl-8-(1-D-ribityl)lumazine + phosphate + 2 H2O + H(+) [RHEA:26152]
